A KEGG organism pathway
Organism: Nicotiana attenuata (coyote tobacco) (Eukaryotes > Plants > Eudicots > Nightshade family)
Genes are placed on KEGG's reference pathway by orthology. The organism may not use every step.

Reaction sequence 1 (genes listed for only part of it):
(1) L-Methionine => S-Adenosyl-L-methionine. Orthophosphate + Diphosphate + S-Adenosyl-L-methionine <=> ATP + L-Methionine + H2O (R00177, EC 2.5.1.6). Catalysed by S-adenosylmethionine synthetase: 109233364, 109210093, 109210603, 109229653, 109235709, 109214247.
(2) S-Adenosyl-L-methionine => S-Adenosylmethioninamine. S-Adenosyl-L-methionine + H+ <=> S-Adenosylmethioninamine + CO2 (R00178, EC 4.1.1.50). Catalysed by S-adenosylmethionine decarboxylase: 109243880, 109232750, 109231064, 109212838, 109210188, 109217294, 109217298, 109234538.
(3) S-Adenosylmethioninamine => 5'-Methylthioadenosine. S-Adenosylmethioninamine + Putrescine <=> 5'-Methylthioadenosine + Spermidine (R01920, EC 2.5.1.16). Catalysed by spermidine synthase: 109213904, 109235629, 109223522.
(4) 5'-Methylthioadenosine => 5-Methylthio-D-ribose. 5'-Methylthioadenosine + H2O <=> Adenine + 5-Methylthio-D-ribose (R01401, EC 3.2.2.16). Catalysed by 5'-methylthioadenosine nucleosidase: 109217211.
(5) 5-Methylthio-D-ribose => S-Methyl-5-thio-D-ribose 1-phosphate. ATP + 5-Methylthio-D-ribose <=> ADP + S-Methyl-5-thio-D-ribose 1-phosphate (R04143, EC 2.7.1.100). Catalysed by 5-methylthioribose kinase: 109216992.
(6) S-Methyl-5-thio-D-ribose 1-phosphate <=> S-Methyl-5-thio-D-ribulose 1-phosphate (R04420, EC 5.3.1.23). Catalysed by methylthioribose-1-phosphate isomerase: 109209621.
(7) S-Methyl-5-thio-D-ribulose 1-phosphate => 2,3-Diketo-5-methylthiopentyl-1-phosphate. S-Methyl-5-thio-D-ribulose 1-phosphate <=> 2,3-Diketo-5-methylthiopentyl-1-phosphate + H2O (R07392, EC 4.2.1.109). Catalysed by methylthioribulose 1-phosphate dehydratase / enolase-phosphatase E1: 109230742, 109229163.
(8) 2,3-Diketo-5-methylthiopentyl-1-phosphate => 2-Hydroxy-3-keto-5-methylthiopentenyl-1-phosphate. Reaction R07393. No gene is listed for this step.
(9) 2-Hydroxy-3-keto-5-methylthiopentenyl-1-phosphate => 1,2-Dihydroxy-5-(methylthio)pent-1-en-3-one. Reaction R07394. No gene is listed for this step.
Alternative to steps 8-9: 2,3-Diketo-5-methylthiopentyl-1-phosphate => 1,2-Dihydroxy-5-(methylthio)pent-1-en-3-one. 2,3-Diketo-5-methylthiopentyl-1-phosphate + H2O <=> 1,2-Dihydroxy-5-(methylthio)pent-1-en-3-one + Orthophosphate (R07395, EC 3.1.3.77). Catalysed by methylthioribulose 1-phosphate dehydratase / enolase-phosphatase E1: 109230742, 109229163.
(10) 1,2-Dihydroxy-5-(methylthio)pent-1-en-3-one => 4-Methylthio-2-oxobutanoic acid. 1,2-Dihydroxy-5-(methylthio)pent-1-en-3-one + Oxygen <=> 4-Methylthio-2-oxobutanoic acid + Formate (R07364, EC 1.13.11.54). Catalysed by 1,2-dihydroxy-3-keto-5-methylthiopentene dioxygenase: 109221219, 109229678, 109212046.
(11) 4-Methylthio-2-oxobutanoic acid => L-Methionine. 4-Methylthio-2-oxobutanoic acid + L-Glutamate <=> L-Methionine + 2-Oxoglutarate (R07396, EC 2.6.1.5). Catalysed by tyrosine aminotransferase: 109239085, 109230869, 109227275, 109227276, 109223541, 109240631, 109221888. Alternatively: L-Glutamine + 4-Methylthio-2-oxobutanoic acid <=> 2-Oxoglutaramate + L-Methionine (R12507, EC 2.6.1.117). Catalysed by L-glutamine---4-(methylsulfanyl)-2-oxobutanoate aminotransferase: 109237084.

Reaction sequence 2:
(1) L-Methionine => S-Adenosyl-L-methionine. Reaction R00177 (109233364, 109210093, 109210603, 109229653, 109235709, 109214247), as in step 1 of reaction sequence 1.
(2) S-Adenosyl-L-methionine => 1-Aminocyclopropane-1-carboxylate. S-Adenosyl-L-methionine <=> 1-Aminocyclopropane-1-carboxylate + 5'-Methylthioadenosine (R00179, EC 4.4.1.14). Catalysed by 1-aminocyclopropane-1-carboxylate synthase: 109229811, 109239471, 109210465, 109220530, 109223202, 109218840; 1-aminocyclopropane-1-carboxylate synthase 1/2/6: 109220219, 109237500, 109241083, 109241084, 109205644.
(3) 1-Aminocyclopropane-1-carboxylate => Ethylene. 1-Aminocyclopropane-1-carboxylate + Ascorbate + Oxygen <=> Ethylene + Cyanide ion + Dehydroascorbate + CO2 + 2 H2O (R07214, EC 1.14.17.4). Catalysed by aminocyclopropanecarboxylate oxidase: 109205942, 109218050, 109228672, 109228673, 109240562, 109220508, 109223193, 109229011, 109222014, 109226594.

Reaction sequence 3:
(1) L-Serine <=> O-Acetyl-L-serine. L-Serine + Acetyl-CoA <=> O-Acetyl-L-serine + CoA (R00586, EC 2.3.1.30). Catalysed by serine O-acetyltransferase: 109213540, 109211171, 109225207, 109225518.
(2) O-Acetyl-L-serine + Hydrogen sulfide => L-Cysteine. O-Acetyl-L-serine + Hydrogen sulfide <=> L-Cysteine + Acetate (R00897, EC 2.5.1.47). Catalysed by cysteine synthase: 109244706, 109237848, 109236512, 109229022; L-3-cyanoalanine synthase/ cysteine synthase: 109231094, 109243119.

Reaction sequence 4 (genes listed for only part of it):
(1) L-Aspartate => 4-Phospho-L-aspartate. ATP + L-Aspartate <=> ADP + 4-Phospho-L-aspartate (R00480, EC 2.7.2.4). Catalysed by aspartate kinase: 109222454, 109243291; bifunctional aspartokinase / homoserine dehydrogenase 1: 109216117, 109243638.
(2) 4-Phospho-L-aspartate => L-Aspartate 4-semialdehyde. L-Aspartate 4-semialdehyde + Orthophosphate + NADP+ <=> 4-Phospho-L-aspartate + NADPH + H+ (R02291, EC 1.2.1.11). Catalysed by aspartate-semialdehyde dehydrogenase: 109243293, 109222320.
(3) L-Aspartate 4-semialdehyde <=> L-Homoserine. L-Homoserine + NAD+ <=> L-Aspartate 4-semialdehyde + NADH + H+ (R01773, EC 1.1.1.3). Catalysed by bifunctional aspartokinase / homoserine dehydrogenase 1: 109216117, 109243638. Alternatively: L-Homoserine + NADP+ <=> L-Aspartate 4-semialdehyde + NADPH + H+ (R01775, EC 1.1.1.3). Catalysed by bifunctional aspartokinase / homoserine dehydrogenase 1: 109216117, 109243638.
(4) L-Homoserine <=> O-Succinyl-L-homoserine. Reaction R01777. No gene is listed for this step.
(5) O-Succinyl-L-homoserine => L-Cystathionine. O-Succinyl-L-homoserine + L-Cysteine <=> L-Cystathionine + Succinate (R03260, EC 2.5.1.48). Catalysed by cystathionine gamma-synthase: 109230850, 109211558, 109213315.
(6) From the product of step 3: L-Homoserine => O-Phospho-L-homoserine. ATP + L-Homoserine <=> ADP + O-Phospho-L-homoserine (R01771, EC 2.7.1.39). Catalysed by homoserine kinase: 109219828, 109225774.
(7) O-Phospho-L-homoserine => L-Cystathionine. Reaction R13363. No gene is listed for this step.
(8) L-Cystathionine => L-Homocysteine. L-Cystathionine + H2O <=> L-Homocysteine + Ammonia + Pyruvate (R01286, EC 4.4.1.13). Catalysed by cysteine-S-conjugate beta-lyase: 109218926, 109239251.
(9) L-Homocysteine => L-Methionine. 5-Methyltetrahydropteroyltri-L-glutamate + L-Homocysteine <=> Tetrahydropteroyltri-L-glutamate + L-Methionine (R04405, EC 2.1.1.14). Catalysed by 5-methyltetrahydropteroyltriglutamate--homocysteine methyltransferase: 109213532, 109238895, 109220679, 109238602.

Reaction sequence 5 (genes listed for only part of it):
(1) L-Methionine => S-Adenosyl-L-methionine. Reaction R00177 (109233364, 109210093, 109210603, 109229653, 109235709, 109214247), as in step 1 of reaction sequence 1.
(2) S-Adenosyl-L-methionine => S-Adenosyl-L-homocysteine. S-Adenosyl-L-methionine + DNA cytosine <=> S-Adenosyl-L-homocysteine + 5-Methylcytosine in DNA (R04858, EC 2.1.1.37). Catalysed by DNA (cytosine-5)-methyltransferase 1: 109241305, 109205822, 109235780, 109240115; DNA (cytosine-5)-methyltransferase 3: 109217400.
(3) S-Adenosyl-L-homocysteine => L-Homocysteine. S-Adenosyl-L-homocysteine + H2O <=> Adenosine + L-Homocysteine (R00192, EC 3.13.2.1). Catalysed by adenosylhomocysteinase: 109219843, 109243151.
(4) L-Serine + L-Homocysteine => L-Cystathionine. Reaction R01290. No gene is listed for this step.

Further reactions:
L-Methionine => Methanethiol. L-Methionine + H2O <=> Methanethiol + Ammonia + 2-Oxobutanoate (R00654, EC 4.4.1.11). Catalysed by methionine-gamma-lyase: 109244641, 109219429.
L-Methionine => 4-Methylthio-2-oxobutanoic acid. L-Methionine + Indolepyruvate <=> 4-Methylthio-2-oxobutanoic acid + L-Tryptophan (R12055, EC 2.6.1.-). Catalysed by aromatic aminotransferase: 109231153.
S-Adenosyl-L-methionine => Nicotianamine + 5'-Methylthioadenosine. 3 S-Adenosyl-L-methionine <=> 3 5'-Methylthioadenosine + Nicotianamine (R00075, EC 2.5.1.43). Catalysed by nicotianamine synthase: 109233844, 109223070.
1,2-Dihydroxy-5-(methylthio)pent-1-en-3-one => 3-(Methylthio)propanoate. 1,2-Dihydroxy-5-(methylthio)pent-1-en-3-one + Oxygen <=> 3-(Methylthio)propanoate + Formate + CO (R07363, EC 1.13.11.53). Catalysed by 1,2-dihydroxy-3-keto-5-methylthiopentene dioxygenase: 109221219, 109229678, 109212046.
L-Homocysteine => L-Methionine. S-Methyl-L-methionine + L-Homocysteine <=> 2 L-Methionine (R11063, EC 2.1.1.10). Catalysed by homocysteine S-methyltransferase: 109227184, 109218873, 109221165.
O-Acetyl-L-homoserine => L-Homocysteine. O-Acetyl-L-homoserine + Thiosulfate + Thioredoxin + H+ <=> L-Homocysteine + Sulfite + Thioredoxin disulfide + Acetate (R02026). Catalysed by cystathionine gamma-synthase: 109230850, 109211558, 109213315.
O-Acetyl-L-homoserine => L-Cystathionine. O-Acetyl-L-homoserine + L-Cysteine <=> L-Cystathionine + Acetate (R03217, EC 2.5.1.48). Catalysed by cystathionine gamma-synthase: 109230850, 109211558, 109213315.
O-Succinyl-L-homoserine => 2-Oxobutanoate. O-Succinyl-L-homoserine + H2O <=> 2-Oxobutanoate + Succinate + Ammonia (R00999, EC 2.5.1.48). Catalysed by cystathionine gamma-synthase: 109230850, 109211558, 109213315.
2-Oxobutanoate <=> (S)-2-Aminobutanoate. (S)-2-Aminobutanoate + 2-Oxoglutarate <=> 2-Oxobutanoate + L-Glutamate (R10991, EC 2.6.1.42). Catalysed by branched-chain amino acid aminotransferase: 109244694, 109211373, 109233330, 109239465, 109228853, 109219791, 109207780.
(S)-2-Aminobutanoate => gamma-L-Glutamyl-L-2-aminobutyrate. ATP + L-Glutamate + (S)-2-Aminobutanoate <=> ADP + Orthophosphate + gamma-L-Glutamyl-L-2-aminobutyrate (R10993, EC 6.3.2.2). Catalysed by glutamate---cysteine ligase: 109242261.
gamma-L-Glutamyl-L-2-aminobutyrate => Ophthalmate. ATP + gamma-L-Glutamyl-L-2-aminobutyrate + Glycine <=> ADP + Orthophosphate + Ophthalmate (R10994, EC 6.3.2.3). Catalysed by glutathione synthase: 109221207.
2-Oxobutanoate <=> (S)-2-Aminobutanoate. L-Alanine + 2-Oxobutanoate <=> Pyruvate + (S)-2-Aminobutanoate (R10992, EC 2.6.1.44). Catalysed by alanine-glyoxylate transaminase / (R)-3-amino-2-methylpropionate-pyruvate transaminase: 109210516, 109209547, 109233404.
O-Succinyl-L-homoserine => L-Homocysteine. O-Succinyl-L-homoserine + Hydrogen sulfide <=> L-Homocysteine + Succinate (R01288, EC 2.5.1.48). Catalysed by cystathionine gamma-synthase: 109230850, 109211558, 109213315.
L-Cysteine <=> Pyruvate. L-Cysteine + H2O <=> Hydrogen sulfide + Pyruvate + Ammonia (R00782, EC 4.4.1.13, 4.4.1.28). Catalysed by cysteine-S-conjugate beta-lyase: 109218926, 109239251; L-cysteine desulfhydrase: 109224794, 109243283.
3-Sulfino-L-alanine => 3-Sulfinylpyruvate. 3-Sulfino-L-alanine + 2-Oxoglutarate <=> 3-Sulfinylpyruvate + L-Glutamate (R02619, EC 2.6.1.1). Catalysed by aspartate aminotransferase, chloroplastic: 109214188; aspartate aminotransferase, cytoplasmic: 109234188, 109241053; aspartate aminotransferase, mitochondrial: 109225049, 109233753.
Mercaptopyruvate => 3-Mercaptolactate. 3-Mercaptolactate + NAD+ <=> Mercaptopyruvate + NADH + H+ (R03104, EC 1.1.1.27). Catalysed by L-lactate dehydrogenase: 109232867, 109216926.
Mercaptopyruvate => Pyruvate. Mercaptopyruvate + Thioredoxin <=> Hydrogen sulfide + Pyruvate + Thioredoxin disulfide (R03105, EC 2.8.1.2). Catalysed by thiosulfate/3-mercaptopyruvate sulfurtransferase: 109234106, 109238458.
L-Cysteine <=> Mercaptopyruvate. L-Cysteine + 2-Oxoglutarate <=> Mercaptopyruvate + Glutamate (R00896, EC 2.6.1.1). Catalysed by aspartate aminotransferase, chloroplastic: 109214188; aspartate aminotransferase, cytoplasmic: 109234188, 109241053; aspartate aminotransferase, mitochondrial: 109225049, 109233753.
L-Cysteate <=> 3-Sulfopyruvate. L-Cysteate + 2-Oxoglutarate <=> 3-Sulfopyruvate + L-Glutamate (R02433, EC 2.6.1.1). Catalysed by aspartate aminotransferase, chloroplastic: 109214188; aspartate aminotransferase, cytoplasmic: 109234188, 109241053; aspartate aminotransferase, mitochondrial: 109225049, 109233753.
D-Cysteine => Pyruvate. D-Cysteine + H2O <=> Hydrogen sulfide + Ammonia + Pyruvate (R01874, EC 4.4.1.15). Catalysed by D-cysteine desulfhydrase: 109228643, 109208697.
L-Cystine => Thiocysteine. L-Cystine + H2O <=> Pyruvate + Ammonia + Thiocysteine (R02408, EC 4.4.1.13). Catalysed by cysteine-S-conjugate beta-lyase: 109218926, 109239251.
O-Phospho-L-serine <=> 3-Phosphonooxypyruvate. O-Phospho-L-serine + 2-Oxoglutarate <=> 3-Phosphonooxypyruvate + L-Glutamate (R04173, EC 2.6.1.52). Catalysed by phosphoserine aminotransferase: 109213539.
3-Phosphonooxypyruvate <=> 3-Phospho-D-glycerate. 3-Phospho-D-glycerate + NAD+ <=> 3-Phosphonooxypyruvate + NADH + H+ (R01513, EC 1.1.1.95). Catalysed by D-3-phosphoglycerate dehydrogenase / 2-oxoglutarate reductase: 109221201, 109214787, 109224001, 109210691, 109233716.
O-Phospho-L-serine => L-Cysteine. O-Phospho-L-serine + Hydrogen sulfide <=> L-Cysteine + Orthophosphate (R07274, EC 2.5.1.47). Catalysed by cysteine synthase: 109244706, 109237848, 109236512, 109229022.
(2R)-3-Sulfolactate <=> 3-Sulfopyruvate. (2R)-3-Sulfolactate + NAD+ <=> 3-Sulfopyruvate + NADH + H+ (R07136, EC 1.1.1.37). Catalysed by malate dehydrogenase: 109237246, 109239064, 109220558, 109221966; malate dehydrogenase: 109213586, 109211238, 109230769, 109211734, 109226664, 109232416.

Compounds on the reference map, across all species:
S-Adenosyl-L-methionine; S-Adenosyl-L-homocysteine; Pyruvate; L-Alanine; L-Aspartate; Glutathione; Sulfate; L-Serine; L-Methionine; Sulfite; L-Cysteine; 2-Oxobutanoate; L-Homocysteine; 5'-Methylthioadenosine; 3-Phospho-D-glycerate; L-Homoserine; Hydrogen sulfide; Methanethiol; L-Aspartate 4-semialdehyde; L-Cystine; L-Cysteate; 3-Sulfino-L-alanine; D-Cysteine; Mercaptopyruvate; O-Acetyl-L-serine; O-Phospho-L-serine; O-Acetyl-L-homoserine; O-Succinyl-L-homoserine; S-Adenosylmethioninamine; 4-Methylthio-2-oxobutanoic acid; 1-Aminocyclopropane-1-carboxylate; L-Homocystine; Thiocysteine; Dehydroalanine; L-Cystathionine; (S)-2-Aminobutanoate; L-Methionine S-oxide; 4-Phospho-L-aspartate; 5-Methylthio-D-ribose; N-Formylmethionine; 3-Phosphonooxypyruvate; S-Inosyl-L-homocysteine; S-Ribosyl-L-homocysteine; S-Methyl-5-thio-D-ribose 1-phosphate; S-Methyl-5-thio-D-ribulose 1-phosphate; Nicotianamine; Aminoacyl-L-methionine; S-Glutathionyl-L-cysteine; 3-Sulfinylpyruvate; 3-Sulfopyruvate; 3-Mercaptolactate; S-Sulfo-L-cysteine; Ethylene; 3-(Methylthio)propanoate; Sulfur dioxide; 1-Deoxy-D-xylulose 5-phosphate; HSO3-; (S)-3-Sulfolactate; (2R)-3-Sulfolactate; 1,2-Dihydroxy-5-(methylthio)pent-1-en-3-one; 2,3-Diketo-5-methylthiopentyl-1-phosphate; 2-Hydroxy-3-keto-5-methylthiopentenyl-1-phosphate; N-Acyl-L-homoserine lactone; 5'-S-Methyl-5'-thioinosine; gamma-L-Glutamyl-L-2-aminobutyrate; Ophthalmate; S-Methyl-1-thio-D-xylulose 5-phosphate

This pathway is Cysteine and methionine metabolism - Nicotiana attenuata (coyote tobacco).
KEGG pathway nau00270
Class: Metabolism > Amino acid metabolism

Cysteine and methionine are sulfur-containing amino acids. Cysteine is synthesized from serine through different pathways in different organism groups. In bacteria and plants, cysteine is converted from serine (via acetylserine) by transfer of hydrogen sulfide. In animals, methionine-derived homocysteine is used as sulfur source and its condensation product with serine (cystathionine) is converted to cysteine. Cysteine is metabolized to pyruvate in multiple routes. Methionine is an essential amino acid, which animals cannot synthesize. In bacteria and plants, methionine is synthesized from aspartate. S-Adenosylmethionine (SAM), synthesized from methionine and ATP, is a methyl group donor in many important transfer reactions including DNA methylation for regulation of gene expression. SAM may also be used to regenerate methionine in the methionine salvage pathway.

Modules complete in this genome:
Cysteine biosynthesis, serine => cysteine (M00021)
Ethylene biosynthesis, methionine => ethylene (M00368)
Methionine salvage pathway (M00034)

Related pathways:
Glycolysis / Gluconeogenesis; Alanine, aspartate and glutamate metabolism; Glycine, serine and threonine metabolism; Valine, leucine and isoleucine biosynthesis; Taurine and hypotaurine metabolism; Glutathione metabolism; Pyruvate metabolism; Propanoate metabolism; Pantothenate and CoA biosynthesis; Terpenoid backbone biosynthesis; Sulfur metabolism
